MapMan bin: Protein biosynthesis > organelle machinery > translation initiation > methionyl-tRNA formyltransferase
Species: Capsicum annuum
Database: MapMan bin assignment (PLAZA 5.0)
Identifier: 17.7.3.1
Parent bin: Protein biosynthesis > organelle machinery > translation initiation

Genes assigned to this bin (1):
- CAN.G625.77
